A KEGG organism pathway
Organism: Pseudochrobactrum sp. XF203 (Prokaryotes > Bacteria > Alphaproteobacteria > Pseudochrobactrum)
Derived from the reference map by orthology, which does not show that the pathway is active here.

Interactions and regulation (reference wiring, genes placed by orthology)
- Orthophosphate is linked to LDL70_02675 [phoR] (relation type not given).
- LDL70_02675 [phoR] activates phoB by phosphorylation.
- Potassium cation is linked to LDL70_10495 [envZ] (relation type not given).
- LDL70_10495 [envZ] activates LDL70_10490 [ompR] by phosphorylation.
- L-Noradrenaline/L-Adrenaline activates LDL70_16560 [qseC].
- LDL70_16560 [qseC] activates LDL70_16555 [qseB] by phosphorylation.
- Potassium cation activates LDL70_07915 [kdpD].
- LDL70_07915 [kdpD] activates LDL70_07910 [kdpE] by phosphorylation.
- LDL70_07910 [kdpE] induces expression of kdpA, kdpB and kdpC.
- LDL70_01160 [tctE]/LDL70_15940 [tctE] activates LDL70_01155 [tctD]/LDL70_15945 [tctD] by phosphorylation.
- LDL70_01155 [tctD]/LDL70_15945 [tctD] induces expression of LDL70_01135 [tctA]/LDL70_15960 [tctA], LDL70_01140 [tctB]/LDL70_15955 [tctB] and LDL70_01145 [tctC]/LDL70_15950 [tctC].
- LDL70_00635 [glnD] activates LDL70_09000 [glnB].
- LDL70_09000 [glnB] activates LDL70_06125 [glnL].
- LDL70_06125 [glnL] activates ntrC by phosphorylation.
- ntrC induces expression of glnA/LDL70_02985 [glnA]/LDL70_08155 [glnA].
- Nitrogen is linked to LDL70_06125 [glnL] and LDL70_06135 [ntrY] (relation type not given).
- LDL70_06135 [ntrY] activates LDL70_06140 [ntrX] by phosphorylation.
- L-Noradrenaline/L-Adrenaline is linked to LDL70_16560 [qseC] (relation type not given).
- LDL70_15205 [chvG] activates LDL70_15200 [chvI] by phosphorylation.
- LDL70_04060 [divJ] activates LDL70_06335 [divK] by phosphorylation.
- LDL70_06335 [divK] activates LDL70_04245 [pleC].
- LDL70_06335 [divK] indirectly inhibits LDL70_08195 [cckA].
- Succinate/Fumarate is linked to LDL70_13545 [dctS] (relation type not given).
- LDL70_13545 [dctS] activates LDL70_13550 [dctR] by phosphorylation.
- LDL70_13550 [dctR] induces expression of dctP/LDL70_08160 [dctP]/LDL70_13540 [dctP], LDL70_08170 [dctQ]/LDL70_13535 [dctQ]/LDL70_01805 [dctQM] and LDL70_08165 [dctM]/LDL70_13530 [dctM]/LDL70_01805 [dctQM].
- LDL70_00590 [regB] activates LDL70_00595 [regA] by phosphorylation.
- LDL70_00595 [regA] induces expression of LDL70_00075 [CYC]/LDL70_01095 [CYC]/LDL70_06900 [CYC], petA, LDL70_10590 [CYTB], LDL70_10585 [CYC1], ccoN, ccoO, LDL70_01335 [ccoQ], ccoP, LDL70_04400 [cydA]/LDL70_17135 [cydA], cydB and cydX.

Genes
- LDL70_02675: PAS domain-containing protein [K07636; EC 2.7.13.3]
- phoB (LDL70_15480): (GenBank) phosphate regulon transcriptional regulator PhoB [K07657]
- LDL70_15455: substrate-binding domain-containing protein [K02040]
- LDL70_10495: HAMP domain-containing protein [K07638; EC 2.7.13.3]
- LDL70_10490: response regulator transcription factor [K07659]
- LDL70_04225: Do family serine endopeptidase [K04771; EC 3.4.21.107]
- LDL70_09900: Do family serine endopeptidase [K04771; EC 3.4.21.107]
- LDL70_16560: sensor histidine kinase N-terminal domain-containing protein [K07645; EC 2.7.13.3]
- LDL70_16555: response regulator transcription factor [K07666]
- LDL70_07915: sensor histidine kinase KdpD [K07646; EC 2.7.13.3]
- LDL70_07910: response regulator transcription factor [K07667]
- kdpA (LDL70_07935): (GenBank) potassium-transporting ATPase subunit KdpA [K01546]
- kdpB (LDL70_07925): (GenBank) potassium-transporting ATPase subunit KdpB [K01547; EC 7.2.2.6]
- kdpC (LDL70_07920): (GenBank) potassium-transporting ATPase subunit KdpC [K01548]
- LDL70_01160: sensor histidine kinase N-terminal domain-containing protein [K07649; EC 2.7.13.3]
- LDL70_15940: sensor histidine kinase [K07649; EC 2.7.13.3]
- LDL70_01155: response regulator transcription factor [K07774]
- LDL70_15945: response regulator transcription factor [K07774]
- LDL70_01135: tripartite tricarboxylate transporter permease [K07793]
- LDL70_15960: tripartite tricarboxylate transporter permease [K07793]
- LDL70_01140: tripartite tricarboxylate transporter TctB family protein [K07794]
- LDL70_15955: tripartite tricarboxylate transporter TctB family protein [K07794]
- LDL70_01145: tripartite tricarboxylate transporter substrate binding protein [K07795]
- LDL70_15950: tripartite tricarboxylate transporter substrate binding protein [K07795]
- LDL70_05280: COX15/CtaA family protein [K02259; EC 1.17.99.9]
- dnaA (LDL70_00005): (GenBank) chromosomal replication initiator protein DnaA [K02313]
- mprF (LDL70_06765): (GenBank) bifunctional lysylphosphatidylglycerol flippase/synthetase MprF [K14205; EC 2.3.2.3]
- LDL70_15205: sensor histidine kinase [K14980; EC 2.7.13.3]
- LDL70_15200: response regulator transcription factor [K14981]
- LDL70_14355: CoA ester lyase [K01644; EC 4.1.3.34]
- LDL70_05345: Flp family type IVb pilin [K02651]
- LDL70_05350: Flp family type IVb pilin [K02651]
- cpaB (LDL70_15695): (GenBank) Flp pilus assembly protein CpaB [K02279]
- LDL70_15690: type II and III secretion system protein family protein [K02280]
- LDL70_15680: AAA family ATPase [K02282]
- LDL70_15675: CpaF family protein [K02283; EC 7.4.2.8]
- LDL70_15670: type II secretion system F family protein [K12510]
- LDL70_15665: type II secretion system F family protein [K12511]
- LDL70_00635: [protein-PII] uridylyltransferase [K00990; EC 2.7.7.59]
- LDL70_09000: P-II family nitrogen regulator [K04751]
- LDL70_06125: PAS domain-containing protein [K07708; EC 2.7.13.3]
- ntrC (LDL70_06130): (GenBank) nitrogen regulation protein NR(I) [K07712]
- LDL70_02985: glutamine synthetase family protein [K01915; EC 6.3.1.2]
- LDL70_08155: glutamine synthetase family protein [K01915; EC 6.3.1.2]
- glnA (LDL70_09005): (GenBank) type I glutamate--ammonia ligase [K01915; EC 6.3.1.2]
- LDL70_06135: PAS domain-containing sensor histidine kinase [K13598; EC 2.7.13.3]
- LDL70_06140: sigma-54 dependent transcriptional regulator [K13599]
- LDL70_01465: acetyl-CoA C-acyltransferase [K00626; EC 2.3.1.9]
- LDL70_02635: acetyl-CoA C-acetyltransferase [K00626; EC 2.3.1.9]
- LDL70_13500: acetyl-CoA C-acetyltransferase [K00626; EC 2.3.1.9]
- LDL70_17910: two-component sensor histidine kinase [K08475; EC 2.7.13.3]
- LDL70_17905: sigma-54 dependent transcriptional regulator [K10126]
- rpoN (LDL70_03925): (GenBank) RNA polymerase factor sigma-54 [K03092]
- LDL70_04245: PAS-domain containing protein [K07716; EC 2.7.13.3]
- LDL70_04060: PAS domain-containing sensor histidine kinase [K11357; EC 2.7.13.3]
- LDL70_06335: response regulator [K11443]
- LDL70_08195: PAS domain-containing protein [K13587; EC 2.7.13.3]
- ctrA (LDL70_10765): (GenBank) cell cycle two-component system response regulator CtrA [K13584]
- LDL70_11505: response regulator [K13589]
- LDL70_13545: PAS domain S-box protein [K11711; EC 2.7.13.3]
- LDL70_13550: response regulator [K11712]
- dctP (LDL70_01800): (GenBank) TRAP transporter substrate-binding protein DctP [K11688]
- LDL70_08160: TRAP transporter substrate-binding protein [K11688]
- LDL70_13540: TRAP transporter substrate-binding protein [K11688]
- LDL70_08170: TRAP transporter small permease subunit [K11689]
- LDL70_13535: TRAP transporter small permease [K11689]
- LDL70_08165: TRAP transporter large permease subunit [K11690]
- LDL70_13530: TRAP transporter large permease subunit [K11690]
- LDL70_01805: TRAP transporter large permease subunit [K21393]
- LDL70_02250: glutaminase [K01425; EC 3.5.1.2]
- LDL70_00590: ActS/PrrB/RegB family redox-sensitive histidine kinase [K15011; EC 2.7.13.3]
- LDL70_00595: ActR/PrrA/RegA family redox response regulator transcription factor [K15012]
- petA (LDL70_10595): (GenBank) ubiquinol-cytochrome c reductase iron-sulfur subunit [K00411; EC 7.1.1.8]
- LDL70_10590: cytochrome b N-terminal domain-containing protein [K00412]
- LDL70_10585: cytochrome c1 [K00413]
- LDL70_00075: cytochrome c family protein [K08738]
- LDL70_01095: cytochrome c family protein [K08738]
- LDL70_06900: cytochrome c family protein [K08738]
- ccoN (LDL70_01345): (GenBank) cytochrome-c oxidase, cbb3-type subunit I [K00404; EC 7.1.1.9]
- ccoO (LDL70_01340): (GenBank) cytochrome-c oxidase, cbb3-type subunit II [K00405]
- LDL70_01335: CcoQ/FixQ family Cbb3-type cytochrome c oxidase assembly chaperone [K00407]
- ccoP (LDL70_01330): (GenBank) cytochrome-c oxidase, cbb3-type subunit III [K00406]
- LDL70_04400: cytochrome ubiquinol oxidase subunit I [K00425; EC 7.1.1.7]
- LDL70_17135: cytochrome ubiquinol oxidase subunit I [K00425; EC 7.1.1.7]
- cydB (LDL70_04405): (GenBank) cytochrome d ubiquinol oxidase subunit II [K00426; EC 7.1.1.7]
- cydB (LDL70_17140): (GenBank) cytochrome d ubiquinol oxidase subunit II [K00426; EC 7.1.1.7]
- cydX (LDL70_17145): (GenBank) cytochrome bd-I oxidase subunit CydX [K00424; EC 7.1.1.7]
- LDL70_06920: TolC family outer membrane protein [K12340]
- LDL70_05260: polysaccharide export protein [K01991]
- LDL70_00345: low molecular weight phosphotyrosine protein phosphatase [K25307; EC 3.1.3.48]
- LDL70_05265: chain-length determining protein [K16692; EC 2.7.10.3]
- LDL70_02180: FecR domain-containing protein [K07165]
- LDL70_02455: FecR domain-containing protein [K07165]
- LDL70_17155: FecR domain-containing protein [K07165]
- LDL70_17170: FecR family protein [K07165]

The pathway described above: Two-component system - Pseudochrobactrum sp. XF203
KEGG pathway psxf02020
Class: Environmental Information Processing > Signal transduction
